Pathway: Fatty acid biosynthesis - Bacillus arachidis
KEGG pathway bard00061
Organism: Bacillus arachidis (Prokaryotes > Bacteria > Bacilli > Bacillus)
The steps and any description are KEGG's general ones. This genome's genes are matched to them by orthology.
Class: Metabolism > Lipid metabolism

## Fatty acid biosynthesis, elongation (module M00083, complete in this genome)
1. Acetyl-[acyl-carrier protein] + Malonyl-[acyl-carrier protein] => Acetoacetyl-[acp]. Acetyl-[acyl-carrier protein] + Malonyl-[acyl-carrier protein] <=> Acetoacetyl-[acp] + CO2 + Acyl-carrier protein (R04355, EC 2.3.1.179). Catalysed by 3-oxoacyl-[acyl-carrier-protein] synthase II: fabF (QRY57_07580).
2. Acetoacetyl-[acp] <=> (3R)-3-Hydroxybutanoyl-[acyl-carrier protein]. (3R)-3-Hydroxybutanoyl-[acyl-carrier protein] + NADP+ <=> Acetoacetyl-[acp] + NADPH + H+ (R04533, EC 1.1.1.100). Catalysed by 3-oxoacyl-[acyl-carrier protein] reductase: QRY57_07085, QRY57_11450, QRY57_16225, fabG (QRY57_17500), QRY57_18590, fabG (QRY57_19025), QRY57_22735.
3. (3R)-3-Hydroxybutanoyl-[acyl-carrier protein] <=> But-2-enoyl-[acyl-carrier protein]. (3R)-3-Hydroxybutanoyl-[acyl-carrier protein] <=> But-2-enoyl-[acyl-carrier protein] + H2O (R04428, EC 4.2.1.59). Catalysed by 3-hydroxyacyl-[acyl-carrier-protein] dehydratase: QRY57_14590, fabZ (QRY57_25725).
4. But-2-enoyl-[acyl-carrier protein] <=> Butyryl-[acp]. Butyryl-[acp] + NAD+ <=> But-2-enoyl-[acyl-carrier protein] + NADH + H+ (R04429, EC 1.3.1.9). Catalysed by enoyl-[acyl-carrier protein] reductase I: fabI (QRY57_07745). Alternatively: Butyryl-[acp] + NADP+ <=> But-2-enoyl-[acyl-carrier protein] + NADPH + H+ (R04430, EC 1.3.1.10). Catalysed by enoyl-[acyl-carrier protein] reductase I: fabI.
5. Butyryl-[acp] + Malonyl-[acyl-carrier protein] => 3-Oxohexanoyl-[acp]. Butyryl-[acp] + Malonyl-[acyl-carrier protein] <=> 3-Oxohexanoyl-[acp] + CO2 + Acyl-carrier protein (R04952, EC 2.3.1.179). Catalysed by 3-oxoacyl-[acyl-carrier-protein] synthase II: fabF.
6. 3-Oxohexanoyl-[acp] <=> (3R)-3-Hydroxyhexanoyl-[acyl-carrier protein]. (3R)-3-Hydroxyhexanoyl-[acyl-carrier protein] + NADP+ <=> 3-Oxohexanoyl-[acp] + NADPH + H+ (R04953, EC 1.1.1.100). Catalysed by 3-oxoacyl-[acyl-carrier protein] reductase: QRY57_07085, QRY57_11450, QRY57_16225, fabG, QRY57_18590, QRY57_22735.
7. (3R)-3-Hydroxyhexanoyl-[acyl-carrier protein] <=> trans-Hex-2-enoyl-[acp]. (3R)-3-Hydroxyhexanoyl-[acyl-carrier protein] <=> trans-Hex-2-enoyl-[acp] + H2O (R04954, EC 4.2.1.59). Catalysed by 3-hydroxyacyl-[acyl-carrier-protein] dehydratase: QRY57_14590, fabZ.
8. trans-Hex-2-enoyl-[acp] <=> Hexanoyl-[acp]. Hexanoyl-[acp] + NAD+ <=> trans-Hex-2-enoyl-[acp] + NADH + H+ (R04955, EC 1.3.1.9). Catalysed by enoyl-[acyl-carrier protein] reductase I: fabI. Alternatively: Hexanoyl-[acp] + NADP+ <=> trans-Hex-2-enoyl-[acp] + NADPH + H+ (R04956, EC 1.3.1.10). Catalysed by enoyl-[acyl-carrier protein] reductase I: fabI.
9. Hexanoyl-[acp] + Malonyl-[acyl-carrier protein] => 3-Oxooctanoyl-[acp]. Hexanoyl-[acp] + Malonyl-[acyl-carrier protein] <=> 3-Oxooctanoyl-[acp] + CO2 + Acyl-carrier protein (R04957, EC 2.3.1.179). Catalysed by 3-oxoacyl-[acyl-carrier-protein] synthase II: fabF.
10. 3-Oxooctanoyl-[acp] <=> (3R)-3-Hydroxyoctanoyl-[acyl-carrier protein]. (3R)-3-Hydroxyoctanoyl-[acyl-carrier protein] + NADP+ <=> 3-Oxooctanoyl-[acp] + NADPH + H+ (R04536, EC 1.1.1.100). Catalysed by 3-oxoacyl-[acyl-carrier protein] reductase: QRY57_07085, QRY57_11450, QRY57_16225, fabG, QRY57_18590, QRY57_22735.
11. (3R)-3-Hydroxyoctanoyl-[acyl-carrier protein] <=> trans-Oct-2-enoyl-[acp]. (3R)-3-Hydroxyoctanoyl-[acyl-carrier protein] <=> trans-Oct-2-enoyl-[acp] + H2O (R04537, EC 4.2.1.59). Catalysed by 3-hydroxyacyl-[acyl-carrier-protein] dehydratase: QRY57_14590, fabZ.
12. trans-Oct-2-enoyl-[acp] <=> Octanoyl-[acp]. Octanoyl-[acp] + NAD+ <=> trans-Oct-2-enoyl-[acp] + NADH + H+ (R04958, EC 1.3.1.9). Catalysed by enoyl-[acyl-carrier protein] reductase I: fabI. Alternatively: Octanoyl-[acp] + NADP+ <=> trans-Oct-2-enoyl-[acp] + NADPH + H+ (R04959, EC 1.3.1.10). Catalysed by enoyl-[acyl-carrier protein] reductase I: fabI.
13. Octanoyl-[acp] + Malonyl-[acyl-carrier protein] => 3-Oxodecanoyl-[acp]. Octanoyl-[acp] + Malonyl-[acyl-carrier protein] <=> 3-Oxodecanoyl-[acp] + CO2 + Acyl-carrier protein (R04960, EC 2.3.1.179). Catalysed by 3-oxoacyl-[acyl-carrier-protein] synthase II: fabF.
14. 3-Oxodecanoyl-[acp] <=> (3R)-3-Hydroxydecanoyl-[acyl-carrier protein]. (3R)-3-Hydroxydecanoyl-[acyl-carrier protein] + NADP+ <=> 3-Oxodecanoyl-[acp] + NADPH (R04534, EC 1.1.1.100). Catalysed by 3-oxoacyl-[acyl-carrier protein] reductase: QRY57_07085, QRY57_11450, QRY57_16225, fabG, QRY57_18590, QRY57_22735.
15. (3R)-3-Hydroxydecanoyl-[acyl-carrier protein] <=> trans-Dec-2-enoyl-[acp]. (3R)-3-Hydroxydecanoyl-[acyl-carrier protein] <=> trans-Dec-2-enoyl-[acp] + H2O (R04535, EC 4.2.1.59). Catalysed by 3-hydroxyacyl-[acyl-carrier-protein] dehydratase: QRY57_14590, fabZ.
16. trans-Dec-2-enoyl-[acp] <=> Decanoyl-[acp]. Decanoyl-[acp] + NAD+ <=> trans-Dec-2-enoyl-[acp] + NADH + H+ (R04961, EC 1.3.1.9). Catalysed by enoyl-[acyl-carrier protein] reductase I: fabI. Alternatively: Decanoyl-[acp] + NADP+ <=> trans-Dec-2-enoyl-[acp] + NADPH + H+ (R04962, EC 1.3.1.10). Catalysed by enoyl-[acyl-carrier protein] reductase I: fabI.
17. Decanoyl-[acp] + Malonyl-[acyl-carrier protein] => 3-Oxododecanoyl-[acp]. Decanoyl-[acp] + Malonyl-[acyl-carrier protein] <=> 3-Oxododecanoyl-[acp] + CO2 + Acyl-carrier protein (R04963, EC 2.3.1.179). Catalysed by 3-oxoacyl-[acyl-carrier-protein] synthase II: fabF.
18. 3-Oxododecanoyl-[acp] <=> (3R)-3-Hydroxydodecanoyl-[acyl-carrier protein]. (3R)-3-Hydroxydodecanoyl-[acyl-carrier protein] + NADP+ <=> 3-Oxododecanoyl-[acp] + NADPH + H+ (R04964, EC 1.1.1.100). Catalysed by 3-oxoacyl-[acyl-carrier protein] reductase: QRY57_07085, QRY57_11450, QRY57_16225, fabG, QRY57_18590, QRY57_22735.
19. (3R)-3-Hydroxydodecanoyl-[acyl-carrier protein] <=> trans-Dodec-2-enoyl-[acp]. (3R)-3-Hydroxydodecanoyl-[acyl-carrier protein] <=> trans-Dodec-2-enoyl-[acp] + H2O (R04965, EC 4.2.1.59). Catalysed by 3-hydroxyacyl-[acyl-carrier-protein] dehydratase: QRY57_14590, fabZ.
20. trans-Dodec-2-enoyl-[acp] <=> Dodecanoyl-[acyl-carrier protein]. Dodecanoyl-[acyl-carrier protein] + NAD+ <=> trans-Dodec-2-enoyl-[acp] + NADH + H+ (R04724, EC 1.3.1.9). Catalysed by enoyl-[acyl-carrier protein] reductase I: fabI. Alternatively: Dodecanoyl-[acyl-carrier protein] + NADP+ <=> trans-Dodec-2-enoyl-[acp] + NADPH + H+ (R04725, EC 1.3.1.10). Catalysed by enoyl-[acyl-carrier protein] reductase I: fabI.
21. Dodecanoyl-[acyl-carrier protein] + Malonyl-[acyl-carrier protein] => 3-Oxotetradecanoyl-[acp]. Dodecanoyl-[acyl-carrier protein] + Malonyl-[acyl-carrier protein] <=> 3-Oxotetradecanoyl-[acp] + CO2 + Acyl-carrier protein (R04726, EC 2.3.1.179). Catalysed by 3-oxoacyl-[acyl-carrier-protein] synthase II: fabF.
22. 3-Oxotetradecanoyl-[acp] <=> (3R)-3-Hydroxytetradecanoyl-[acyl-carrier protein]. (3R)-3-Hydroxytetradecanoyl-[acyl-carrier protein] + NADP+ <=> 3-Oxotetradecanoyl-[acp] + NADPH + H+ (R04566, EC 1.1.1.100). Catalysed by 3-oxoacyl-[acyl-carrier protein] reductase: QRY57_07085, QRY57_11450, QRY57_16225, fabG, QRY57_18590, QRY57_22735.
23. (3R)-3-Hydroxytetradecanoyl-[acyl-carrier protein] <=> trans-Tetradec-2-enoyl-[acp]. (3R)-3-Hydroxytetradecanoyl-[acyl-carrier protein] <=> trans-Tetradec-2-enoyl-[acp] + H2O (R04568, EC 4.2.1.59). Catalysed by 3-hydroxyacyl-[acyl-carrier-protein] dehydratase: QRY57_14590, fabZ.
24. trans-Tetradec-2-enoyl-[acp] <=> Tetradecanoyl-[acp]. Tetradecanoyl-[acp] + NAD+ <=> trans-Tetradec-2-enoyl-[acp] + NADH + H+ (R04966, EC 1.3.1.9). Catalysed by enoyl-[acyl-carrier protein] reductase I: fabI. Alternatively: Tetradecanoyl-[acp] + NADP+ <=> trans-Tetradec-2-enoyl-[acp] + NADPH + H+ (R04967, EC 1.3.1.10). Catalysed by enoyl-[acyl-carrier protein] reductase I: fabI.
25. Tetradecanoyl-[acp] + Malonyl-[acyl-carrier protein] => 3-Oxohexadecanoyl-[acp]. Tetradecanoyl-[acp] + Malonyl-[acyl-carrier protein] <=> 3-Oxohexadecanoyl-[acp] + CO2 + Acyl-carrier protein (R04968, EC 2.3.1.179). Catalysed by 3-oxoacyl-[acyl-carrier-protein] synthase II: fabF.
26. 3-Oxohexadecanoyl-[acp] <=> (3R)-3-Hydroxypalmitoyl-[acyl-carrier protein]. (3R)-3-Hydroxypalmitoyl-[acyl-carrier protein] + NADP+ <=> 3-Oxohexadecanoyl-[acp] + NADPH + H+ (R04543, EC 1.1.1.100). Catalysed by 3-oxoacyl-[acyl-carrier protein] reductase: QRY57_07085, QRY57_11450, QRY57_16225, fabG, QRY57_18590, QRY57_22735.
27. (3R)-3-Hydroxypalmitoyl-[acyl-carrier protein] <=> trans-Hexadec-2-enoyl-[acp]. (3R)-3-Hydroxypalmitoyl-[acyl-carrier protein] <=> trans-Hexadec-2-enoyl-[acp] + H2O (R04544, EC 4.2.1.59). Catalysed by 3-hydroxyacyl-[acyl-carrier-protein] dehydratase: QRY57_14590, fabZ.
28. trans-Hexadec-2-enoyl-[acp] <=> Hexadecanoyl-[acp]. Hexadecanoyl-[acp] + NAD+ <=> trans-Hexadec-2-enoyl-[acp] + NADH + H+ (R04969, EC 1.3.1.9). Catalysed by enoyl-[acyl-carrier protein] reductase I: fabI. Alternatively: Hexadecanoyl-[acp] + NADP+ <=> trans-Hexadec-2-enoyl-[acp] + NADPH + H+ (R04970, EC 1.3.1.10). Catalysed by enoyl-[acyl-carrier protein] reductase I: fabI.

## Fatty acid biosynthesis, initiation (module M00082, complete in this genome)
1. Acetyl-CoA <=> Malonyl-CoA. ATP + Acetyl-CoA + HCO3- <=> ADP + Orthophosphate + Malonyl-CoA (R00742, EC 6.4.1.2). Catalysed by acetyl-CoA carboxylase, biotin carboxylase subunit: QRY57_13310, accC (QRY57_20715); acetyl-CoA carboxylase carboxyl transferase subunit alpha: accA (QRY57_22620); acetyl-CoA carboxylase carboxyl transferase subunit beta: accD (QRY57_22625); acetyl-CoA carboxylase biotin carboxyl carrier protein: QRY57_13315, accB (QRY57_20720).
2. Malonyl-CoA => Malonyl-[acyl-carrier protein]. Malonyl-CoA + Acyl-carrier protein <=> CoA + Malonyl-[acyl-carrier protein] (R01626, EC 2.3.1.39). Catalysed by [acyl-carrier-protein] S-malonyltransferase: fabD (QRY57_19030).
3. From the substrate of step 1: Acetyl-CoA => Acetyl-[acyl-carrier protein]. Reaction R01624. No gene is listed for this step.
4. Acetyl-[acyl-carrier protein] + Malonyl-[acyl-carrier protein] => Acetoacetyl-[acp]. Reaction R04355 (fabF), as in step 1 of module M00083.
* Alternative to steps 3-4: Acetyl-CoA + Malonyl-[acyl-carrier protein] => Acetoacetyl-[acp]. Acetyl-CoA + Malonyl-[acyl-carrier protein] <=> Acetoacetyl-[acp] + CoA + CO2 (R10707, EC 2.3.1.180). Catalysed by 3-oxoacyl-[acyl-carrier-protein] synthase III: QRY57_04610, fabH (QRY57_07575), QRY57_15505.

## Further reactions
* Hexadecanoic acid => Palmitoyl-CoA. ATP + Hexadecanoic acid + CoA <=> AMP + Palmitoyl-CoA + Diphosphate (R01280, EC 6.2.1.3). Catalysed by long-chain-fatty-acid---CoA ligase: QRY57_07215, QRY57_13185, QRY57_22285.
* Acyl-[acyl-carrier protein] + Malonyl-[acyl-carrier protein] => 3-Oxoacyl-[acyl-carrier protein]. Acyl-[acyl-carrier protein] + Malonyl-[acyl-carrier protein] <=> 3-Oxoacyl-[acyl-carrier protein] + CO2 + Acyl-carrier protein (R02768, EC 2.3.1.179). Catalysed by 3-oxoacyl-[acyl-carrier-protein] synthase II: fabF.
* 3-Oxoacyl-[acyl-carrier protein] <=> (3R)-3-Hydroxyacyl-[acyl-carrier protein]. (3R)-3-Hydroxyacyl-[acyl-carrier protein] + NADP+ <=> 3-Oxoacyl-[acyl-carrier protein] + NADPH + H+ (R02767, EC 1.1.1.100). Catalysed by 3-oxoacyl-[acyl-carrier protein] reductase: QRY57_07085, QRY57_11450, QRY57_16225, fabG, QRY57_18590, QRY57_22735.
* (3R)-3-Hydroxyacyl-[acyl-carrier protein] <=> trans-2,3-Dehydroacyl-[acyl-carrier protein]. (3R)-3-Hydroxyacyl-[acyl-carrier protein] <=> trans-2,3-Dehydroacyl-[acyl-carrier protein] + H2O (R10208, EC 4.2.1.59). Catalysed by 3-hydroxyacyl-[acyl-carrier-protein] dehydratase: QRY57_14590, fabZ.
* trans-2,3-Dehydroacyl-[acyl-carrier protein] <=> Acyl-[acyl-carrier protein]. Acyl-[acyl-carrier protein] + NAD+ <=> trans-2,3-Dehydroacyl-[acyl-carrier protein] + NADH + H+ (R01403, EC 1.3.1.9). Catalysed by enoyl-[acyl-carrier protein] reductase I: fabI.
* trans-2,3-Dehydroacyl-[acyl-carrier protein] <=> Acyl-[acyl-carrier protein]. Acyl-[acyl-carrier protein] + NADP+ <=> trans-2,3-Dehydroacyl-[acyl-carrier protein] + NADPH + H+ (R01404, EC 1.3.1.10). Catalysed by enoyl-[acyl-carrier protein] reductase I: fabI.
* Hexadecanoyl-[acp] + Malonyl-[acyl-carrier protein] => 3-Oxostearoyl-[acp]. Hexadecanoyl-[acp] + Malonyl-[acyl-carrier protein] <=> 3-Oxostearoyl-[acp] + Acyl-carrier protein + CO2 (R07762, EC 2.3.1.179). Catalysed by 3-oxoacyl-[acyl-carrier-protein] synthase II: fabF.
* 3-Oxostearoyl-[acp] <=> (3R)-3-Hydroxyoctadecanoyl-[acyl-carrier protein]. 3-Oxostearoyl-[acp] + NADPH + H+ <=> (3R)-3-Hydroxyoctadecanoyl-[acyl-carrier protein] + NADP+ (R07763, EC 1.1.1.100). Catalysed by 3-oxoacyl-[acyl-carrier protein] reductase: QRY57_07085, QRY57_11450, QRY57_16225, fabG, QRY57_18590, QRY57_22735.
* (3R)-3-Hydroxyoctadecanoyl-[acyl-carrier protein] <=> (2E)-Octadecenoyl-[acp]. (3R)-3-Hydroxyoctadecanoyl-[acyl-carrier protein] <=> (2E)-Octadecenoyl-[acp] + H2O (R07764, EC 2.3.1.-, 4.2.1.-). Catalysed by 3-hydroxyacyl-[acyl-carrier-protein] dehydratase: QRY57_14590, fabZ.
* (2E)-Octadecenoyl-[acp] <=> Octadecanoyl-[acyl-carrier protein]. (2E)-Octadecenoyl-[acp] + NADH + H+ <=> Octadecanoyl-[acyl-carrier protein] + NAD+ (R07765, EC 1.3.1.9). Catalysed by enoyl-[acyl-carrier protein] reductase I: fabI.
* Octadecanoyl-[acyl-carrier protein] => Oleoyl-[acyl-carrier protein]. Octadecanoyl-[acyl-carrier protein] + 2 Reduced ferredoxin + Oxygen + 2 H+ <=> Oleoyl-[acyl-carrier protein] + 2 Oxidized ferredoxin + 2 H2O (R03370, EC 1.14.19.2). Catalysed by acyl-[acyl-carrier protein] desaturase: QRY57_16645.
* Hexadecanoyl-[acp] => Hexadecenoyl-[acyl-carrier protein]. Hexadecanoyl-[acp] + 2 Reduced ferredoxin + Oxygen + 2 H+ <=> Hexadecenoyl-[acyl-carrier protein] + 2 Oxidized ferredoxin + 2 H2O (R08161, EC 1.14.19.2). Catalysed by acyl-[acyl-carrier protein] desaturase: QRY57_16645.
* Long-chain fatty acid => Long-chain acyl-CoA. ATP + Long-chain fatty acid + CoA <=> AMP + Diphosphate + Long-chain acyl-CoA (R00390, EC 6.2.1.3). Catalysed by long-chain-fatty-acid---CoA ligase: QRY57_07215, QRY57_13185, QRY57_22285.

## Compounds on the reference map, across all species
Acetyl-CoA; Malonyl-CoA; Palmitoyl-CoA; Acyl-[acyl-carrier protein]; Acyl-carrier protein; Hexadecanoic acid; Malonate; Long-chain fatty acid; 3-Oxoacyl-[acyl-carrier protein]; trans-2,3-Dehydroacyl-[acyl-carrier protein]; (9Z)-Octadecenoic acid; Oleoyl-[acyl-carrier protein]; Malonyl-[acyl-carrier protein]; (3R)-3-Hydroxyacyl-[acyl-carrier protein]; Octadecanoic acid; Decanoic acid; Dodecanoic acid; Long-chain acyl-CoA; Acetyl-[acyl-carrier protein]; Octadecanoyl-[acyl-carrier protein]; cis-Dec-3-enoyl-[acp]; But-2-enoyl-[acyl-carrier protein]; (3R)-3-Hydroxybutanoyl-[acyl-carrier protein]; (3R)-3-Hydroxydecanoyl-[acyl-carrier protein]; (3R)-3-Hydroxyoctanoyl-[acyl-carrier protein]; (3R)-3-Hydroxypalmitoyl-[acyl-carrier protein]; (3R)-3-Hydroxytetradecanoyl-[acyl-carrier protein]; Dodecanoyl-[acyl-carrier protein]; Acetoacetyl-[acp]; Butyryl-[acp]; 3-Oxohexanoyl-[acp]; (3R)-3-Hydroxyhexanoyl-[acyl-carrier protein]; trans-Hex-2-enoyl-[acp]; Hexanoyl-[acp]; 3-Oxooctanoyl-[acp]; trans-Oct-2-enoyl-[acp]; Octanoyl-[acp]; 3-Oxodecanoyl-[acp]; trans-Dec-2-enoyl-[acp]; Decanoyl-[acp]; 3-Oxododecanoyl-[acp]; (3R)-3-Hydroxydodecanoyl-[acyl-carrier protein]; trans-Dodec-2-enoyl-[acp]; 3-Oxotetradecanoyl-[acp]; trans-Tetradec-2-enoyl-[acp]; Tetradecanoyl-[acp]; 3-Oxohexadecanoyl-[acp]; trans-Hexadec-2-enoyl-[acp]; Hexadecanoyl-[acp]; Octanoic acid; Tetradecanoic acid; (9Z)-Hexadecenoic acid; 3-Oxostearoyl-[acp]; (3R)-3-Hydroxyoctadecanoyl-[acyl-carrier protein]; (2E)-Octadecenoyl-[acp]; Hexadecenoyl-[acyl-carrier protein]; Long-chain acyl-[acyl-carrier protein]; n-7 Unsaturated acyl-[acyl-carrier protein]

## Modules complete in this genome
* beta-Oxidation, acyl-CoA synthesis (M00086)
* Fatty acid biosynthesis, initiation (M00082)
* Fatty acid biosynthesis, elongation (M00083)

## Related pathways
* Citrate cycle (TCA cycle); Fatty acid degradation; Mycolic acid biosynthesis; beta-Alanine metabolism; Glycerolipid metabolism; Glycerophospholipid metabolism; Pyruvate metabolism; Lipoic acid metabolism
